MapMan bin: Protein homeostasis > protein quality control > smallHsp holdase chaperone activities > class-ER protein
Species: Brassica napus
Database: MapMan bin assignment (PLAZA 5.0)
Identifier: 19.1.8.12
Parent bin: Protein homeostasis > protein quality control > smallHsp holdase chaperone activities

Genes assigned to this bin (4):
A09p32850 A03p28880 C03p34910 C06p12430
